Phenylalanine, tyrosine and tryptophan biosynthesis - Polynucleobacter antarcticus
KEGG pathway pani00400
Organism: Polynucleobacter antarcticus (Prokaryotes > Bacteria > Betaproteobacteria > Polynucleobacter)
Projected from a reference pathway through KEGG orthologs, so not all of it need apply to this organism.
Only part of this genome's gene assignments is listed here.
Class: Metabolism > Amino acid metabolism

[Tryptophan biosynthesis, chorismate => tryptophan (module M00023, complete in this genome)]
1) Chorismate => Anthranilate. Chorismate + Ammonia <=> Anthranilate + Pyruvate + H2O (R00985, EC 4.1.3.27). Catalysed by anthranilate synthase component I: DCO16_00770. Alternatively: Chorismate + L-Glutamine <=> Anthranilate + Pyruvate + L-Glutamate (R00986, EC 4.1.3.27). Catalysed by anthranilate synthase component I: DCO16_00770.
2) Anthranilate <=> N-(5-Phospho-D-ribosyl)anthranilate. N-(5-Phospho-D-ribosyl)anthranilate + Diphosphate <=> Anthranilate + 5-Phospho-alpha-D-ribose 1-diphosphate (R01073, EC 2.4.2.18). Catalysed by anthranilate phosphoribosyltransferase: trpD (DCO16_00760).
3) N-(5-Phospho-D-ribosyl)anthranilate <=> 1-(2-Carboxyphenylamino)-1-deoxy-D-ribulose 5-phosphate. Reaction R03509.
4) 1-(2-Carboxyphenylamino)-1-deoxy-D-ribulose 5-phosphate <=> Indoleglycerol phosphate. Reaction R03508.
5) Indoleglycerol phosphate <=> L-Tryptophan. L-Serine + Indoleglycerol phosphate <=> L-Tryptophan + D-Glyceraldehyde 3-phosphate + H2O (R02722, EC 4.2.1.20). Catalysed by tryptophan synthase beta chain: trpB (DCO16_05205).

[Further reactions]
- 3-Dehydroquinate <=> 3-Dehydroshikimate. 3-Dehydroquinate <=> 3-Dehydroshikimate + H2O (R03084, EC 4.2.1.10). Catalysed by 3-dehydroquinate dehydratase II: aroQ (DCO16_01095).
- Shikimate 3-phosphate <=> 5-O-(1-Carboxyvinyl)-3-phosphoshikimate. Phosphoenolpyruvate + Shikimate 3-phosphate <=> Orthophosphate + 5-O-(1-Carboxyvinyl)-3-phosphoshikimate (R03460, EC 2.5.1.19). Catalysed by 3-phosphoshikimate 1-carboxyvinyltransferase: aroA (DCO16_08515).
- Phenylpyruvate <=> L-Phenylalanine. L-Phenylalanine + 2-Oxoglutarate <=> Phenylpyruvate + L-Glutamate (R00694, EC 2.6.1.9). Catalysed by histidinol-phosphate aminotransferase: DCO16_08525.
- 3-(4-Hydroxyphenyl)pyruvate <=> L-Tyrosine. L-Tyrosine + 2-Oxoglutarate <=> 3-(4-Hydroxyphenyl)pyruvate + L-Glutamate (R00734, EC 2.6.1.9). Catalysed by histidinol-phosphate aminotransferase: DCO16_08525.
- Indoleglycerol phosphate <=> Indole. Indoleglycerol phosphate <=> Indole + D-Glyceraldehyde 3-phosphate (R02340, EC 4.2.1.20). Catalysed by tryptophan synthase beta chain: trpB.
- Indole => L-Tryptophan. L-Serine + Indole <=> L-Tryptophan + H2O (R00674, EC 4.2.1.20). Catalysed by tryptophan synthase beta chain: trpB.

[Modules complete in this genome]
- Shikimate pathway, phosphoenolpyruvate + erythrose-4P => chorismate (M00022)
- Tryptophan biosynthesis, chorismate => tryptophan (M00023)
